Pathway: Steroid degradation - Propioniciclava coleopterorum
KEGG pathway prv00984
Organism: Propioniciclava coleopterorum (Prokaryotes > Bacteria > Actinomycetota > Propioniciclava)
Derived from the reference map by orthology, which does not show that the pathway is active here.
Only part of this genome's gene assignments is listed here.
Class: Metabolism > Xenobiotics biodegradation and metabolism

[Reactions]
* Androstenedione => Androsta-1,4-diene-3,17-dione. Androstenedione + Acceptor <=> Androsta-1,4-diene-3,17-dione + Reduced acceptor (R09884, EC 1.3.99.4). Catalysed by 3-oxosteroid 1-dehydrogenase: G7070_03450.
